Jasmonic acid biosynthesis

Organism: Theobroma cacao
Source: Plant Reactome R-TCA-1119332; GO: jasmonic acid biosynthetic process (GO:0009695)

Inferred computationally, by protein orthology, from the curated rice pathway; names of forms and residue numbers follow that pathway's proteins.

Parent pathway: Hormone signaling, transport, and metabolism

Steps in order:

Step 1: Allene-oxide cyclase
Equation: 12,13(S)-epoxylinolenate => 12-oxo-cis-10,15-phytodienoate
Location: cytosol
Catalyst: Homologues of allene oxide cyclase 4 (LOC_OS03G32314.1), allene-oxide cyclase activity (EC 5.3.99.6)
Where:
  12,13(S)-epoxylinolenate = (9Z,13S,15Z)-12,13-epoxyoctadeca-9,11,15-trienoic acid
  12-oxo-cis-10,15-phytodienoate = (15Z)-12-oxophyto-10,15-dienoic acid
  Homologues of allene oxide cyclase 4 (LOC_OS03G32314.1) = any of TCM_019506, TCM_006793
Next: step 2

Step 2: 12-oxophytodienoate reductase
Equation: NADPH + 12-oxo-cis-10,15-phytodienoate + H+ => NADP+ + 3-oxo-2-(cis-2'-pentenyl)-cyclopentane-1-octanoate
Location: cytosol
Catalyst: TCM_037547, 12-oxophytodienoate reductase activity (EC 1.3.1.42)
Where:
  3-oxo-2-(cis-2'-pentenyl)-cyclopentane-1-octanoate = 8-[(1R,2R)-3-oxo-2-{(Z)-pent-2-en-1-yl}cyclopentyl]octanoic acid

Step 3: a phosphatidylcholine+H2O->a 1-acyl-2-lyso-glycerophosphocholine+linolenate
Equation: PC + H2O => 1-acylglycerophosphocholine + ALA
Location: cytosol
Catalyst: TCM_039586, A2-type glycerophospholipase activity (EC 3.1.1.4)
Where:
  PC = 1,2-diacyl-sn-glycero-3-phosphocholine
  ALA = alpha-linolenic acid
Next: step 4

Step 4: O2+linolenate->13-HPOT
Equation: ALA + O2 => 13-HPOT
Location: cytosol
Catalyst: Linoleate 13S-lipoxygenase., linoleate 13S-lipoxygenase activity (EC 1.13.11.12)
Where:
  13-HPOT = (9Z,11E,13S,15Z)-13-hydroperoxyoctadeca-9,11,15-trienoic acid
  Linoleate 13S-lipoxygenase. = any of Homologues of lipoxygenase protein (LOC_OS03G08220.1), Homologues of lipoxygenase (LOC_OS02G10120.1)
  Homologues of lipoxygenase protein (LOC_OS03G08220.1) = any of TCM_029861, TCM_029150, TCM_029862, TCM_029865
  Homologues of lipoxygenase (LOC_OS02G10120.1) = any of TCM_040491, TCM_040462, TCM_040483, TCM_040468, TCM_025229

Participating genes (13): TCM_006793, TCM_019506, TCM_025229, TCM_029150, TCM_029861, TCM_029862, TCM_029865, TCM_037547, TCM_039586, TCM_040462, TCM_040468, TCM_040483, TCM_040491